Pentose phosphate pathway - Thermotoga maritima MSB8
KEGG pathway tmi00030
Organism: Thermotoga maritima MSB8 (Prokaryotes > Bacteria > Thermotogota > Thermotoga)
Projected from a reference pathway through KEGG orthologs, so not all of it need apply to this organism.
Class: Metabolism > Carbohydrate metabolism

The pentose phosphate pathway is a process of glucose turnover that produces NADPH as reducing equivalents and pentoses as essential parts of nucleotides. There are two different phases in the pathway. One is irreversible oxidative phase in which glucose-6P is converted to ribulose-5P by oxidative decarboxylation, and NADPH is generated. The other is reversible non-oxidative phase in which phosphorylated sugars are interconverted to generate xylulose-5P, ribulose-5P, and ribose-5P. Phosphoribosyl pyrophosphate (PRPP) formed from ribose-5P is an activated compound used in the biosynthesis of histidine and purine/pyrimidine nucleotides. This pathway map also shows the Entner-Doudoroff pathway where 6-P-gluconate is dehydrated and then cleaved into pyruvate and glyceraldehyde-3P.

Pentose phosphate pathway (Pentose phosphate cycle) (module M00004, complete in this genome)
1. beta-D-Glucose 6-phosphate => D-Glucono-1,5-lactone 6-phosphate. beta-D-Glucose 6-phosphate + NADP+ <=> D-Glucono-1,5-lactone 6-phosphate + NADPH + H+ (R02736, EC 1.1.1.363, 1.1.1.49). Catalysed by glucose-6-phosphate 1-dehydrogenase: THEMA_08565. Alternatively: beta-D-Glucose 6-phosphate + NAD+ <=> D-Glucono-1,5-lactone 6-phosphate + NADH + H+ (R10907, EC 1.1.1.363). Catalysed by glucose-6-phosphate 1-dehydrogenase: THEMA_08565.
2. D-Glucono-1,5-lactone 6-phosphate => 6-Phospho-D-gluconate. D-Glucono-1,5-lactone 6-phosphate + H2O <=> 6-Phospho-D-gluconate (R02035, EC 3.1.1.31). Catalysed by 6-phosphogluconolactonase: THEMA_08570.
3. 6-Phospho-D-gluconate => D-Ribulose 5-phosphate. 6-Phospho-D-gluconate + NADP+ <=> D-Ribulose 5-phosphate + CO2 + NADPH + H+ (R01528, EC 1.1.1.44). Catalysed by 6-phosphogluconate dehydrogenase: THEMA_02535. Alternatively: 6-Phospho-D-gluconate + NAD+ <=> D-Ribulose 5-phosphate + CO2 + NADH + H+ (R10221, EC 1.1.1.343). Catalysed by 6-phosphogluconate dehydrogenase: THEMA_02535.
4. D-Ribulose 5-phosphate <=> D-Xylulose 5-phosphate (R01529, EC 5.1.3.1). Catalysed by ribulose-phosphate 3-epimerase: THEMA_05650.
5. From the product of step 3: D-Ribulose 5-phosphate <=> D-Ribose 5-phosphate. D-Ribose 5-phosphate <=> D-Ribulose 5-phosphate (R01056, EC 5.3.1.6). Catalysed by ribose 5-phosphate isomerase B: THEMA_08955.
6. D-Ribose 5-phosphate + D-Xylulose 5-phosphate <=> Sedoheptulose 7-phosphate + D-Glyceraldehyde 3-phosphate. Sedoheptulose 7-phosphate + D-Glyceraldehyde 3-phosphate <=> D-Ribose 5-phosphate + D-Xylulose 5-phosphate (R01641, EC 2.2.1.1). Catalysed by transketolase: THEMA_05415, THEMA_09575, THEMA_09580.
7. Sedoheptulose 7-phosphate + D-Glyceraldehyde 3-phosphate <=> D-Erythrose 4-phosphate + D-Fructose 6-phosphate (R08575, EC 2.2.1.2). Catalysed by transaldolase: THEMA_03250.
8. D-Erythrose 4-phosphate + D-Xylulose 5-phosphate <=> D-Fructose 6-phosphate + D-Glyceraldehyde 3-phosphate. D-Fructose 6-phosphate + D-Glyceraldehyde 3-phosphate <=> D-Erythrose 4-phosphate + D-Xylulose 5-phosphate (R01067, EC 2.2.1.1). Catalysed by transketolase: THEMA_05415, THEMA_09575, THEMA_09580.
9. D-Fructose 6-phosphate <=> alpha-D-Glucose 6-phosphate. alpha-D-Glucose 6-phosphate <=> D-Fructose 6-phosphate (R13199, EC 5.3.1.9). Catalysed by glucose-6-phosphate isomerase: THEMA_07400.
10. alpha-D-Glucose 6-phosphate <=> beta-D-Glucose 6-phosphate (R02739, EC 5.3.1.9). Catalysed by glucose-6-phosphate isomerase: THEMA_07400.

Formaldehyde assimilation, ribulose monophosphate pathway (module M00345, partly present)
1. D-Ribulose 5-phosphate + Formaldehyde <=> D-arabino-Hex-3-ulose 6-phosphate. Reaction R05338. No gene is listed for this step.
2. D-arabino-Hex-3-ulose 6-phosphate <=> D-Fructose 6-phosphate. Reaction R05339. No gene is listed for this step.
3. D-Fructose 6-phosphate => D-Fructose 1,6-bisphosphate. ATP + D-Fructose 6-phosphate <=> ADP + D-Fructose 1,6-bisphosphate (R00756, EC 2.7.1.11). Catalysed by 6-phosphofructokinase 1: THEMA_03680; ATP-dependent phosphofructokinase / diphosphate-dependent phosphofructokinase: THEMA_03280.
4. D-Fructose 1,6-bisphosphate <=> D-Glyceraldehyde 3-phosphate. D-Fructose 1,6-bisphosphate <=> Glycerone phosphate + D-Glyceraldehyde 3-phosphate (R01068, EC 4.1.2.13). Catalysed by fructose-bisphosphate aldolase, class II: THEMA_03360.

Further reactions
* 2-Dehydro-3-deoxy-6-phospho-D-gluconate <=> D-Glyceraldehyde 3-phosphate + Pyruvate (R05605, EC 4.1.2.14). Catalysed by 2-dehydro-3-deoxyphosphogluconate aldolase / (4S)-4-hydroxy-2-oxoglutarate aldolase: THEMA_04475.
* D-Ribose 5-phosphate <=> 5-Phospho-alpha-D-ribose 1-diphosphate. ATP + D-Ribose 5-phosphate <=> AMP + 5-Phospho-alpha-D-ribose 1-diphosphate (R01049, EC 2.7.6.1). Catalysed by ribose-phosphate pyrophosphokinase: THEMA_06105.
* 2-Dehydro-3-deoxy-D-gluconate => 2-Dehydro-3-deoxy-6-phospho-D-gluconate. ATP + 2-Dehydro-3-deoxy-D-gluconate <=> ADP + 2-Dehydro-3-deoxy-6-phospho-D-gluconate (R01541, EC 2.7.1.45). Catalysed by 2-dehydro-3-deoxygluconokinase: THEMA_04470.
* D-Fructose 6-phosphate <=> D-Fructose 1,6-bisphosphate. Diphosphate + D-Fructose 6-phosphate <=> Orthophosphate + D-Fructose 1,6-bisphosphate (R00764, EC 2.7.1.90). Catalysed by ATP-dependent phosphofructokinase / diphosphate-dependent phosphofructokinase: THEMA_03280.
* alpha-D-Glucose 6-phosphate <=> beta-D-Fructose 6-phosphate (R02740, EC 5.3.1.9). Catalysed by glucose-6-phosphate isomerase: THEMA_07400.
* D-Gluconic acid => 6-Phospho-D-gluconate. ATP + D-Gluconic acid <=> ADP + 6-Phospho-D-gluconate (R01737, EC 2.7.1.12). Catalysed by gluconokinase: THEMA_02510.
* D-Glycerate => 2-Phospho-D-glycerate. D-Glycerate + ATP <=> 2-Phospho-D-glycerate + ADP (R08572, EC 2.7.1.165). Catalysed by glycerate 2-kinase: THEMA_06355.
* D-Ribose <=> D-Ribose 5-phosphate. ATP + D-Ribose <=> ADP + D-Ribose 5-phosphate (R01051, EC 2.7.1.15). Catalysed by ribokinase: THEMA_09545.
* alpha-D-Ribose 1-phosphate <=> D-Ribose 5-phosphate (R01057, EC 5.4.2.7). Catalysed by phosphopentomutase: THEMA_03965.
* 2-Deoxy-D-ribose 1-phosphate <=> 2-Deoxy-D-ribose 5-phosphate (R02749, EC 5.4.2.7). Catalysed by phosphopentomutase: THEMA_03965.
* 2-Deoxy-D-ribose 5-phosphate <=> D-Glyceraldehyde 3-phosphate. 2-Deoxy-D-ribose 5-phosphate <=> D-Glyceraldehyde 3-phosphate + Acetaldehyde (R01066, EC 4.1.2.4). Catalysed by deoxyribose-phosphate aldolase: THEMA_06485.
* Deoxyribose <=> 2-Deoxy-D-ribose 5-phosphate. 2-Deoxy-D-ribose 5-phosphate + ADP <=> Deoxyribose + ATP (R02750, EC 2.7.1.15). Catalysed by ribokinase: THEMA_09545.

Modules complete in this genome
* Glucuronate degradation, glucuronate => pyruvate + glyceraldehyde-3P (M00061)
* Pentose phosphate pathway (Pentose phosphate cycle) (M00004)
* PRPP biosynthesis, ribose-5P => PRPP (M00005)
* Pentose phosphate pathway, oxidative phase, glucose-6P => ribulose-5P (M00006)
* Pentose phosphate pathway, non-oxidative phase, fructose-6P => ribose-5P (M00007)
